3-deoxy-D-manno-octulosonate biosynthesis in Xenorhabdus vietnamensis

Class: Carbohydrate biosynthesis. Proteins placed by automatic annotation (unreviewed entries).

Sub-pathway: 3-deoxy-D-manno-octulosonate from D-ribulose 5-phosphate
Step 2 of 3: 3-deoxy-8-phosphooctulonate synthase (EC 2.5.1.55). Genes: kdsA (Xvie_02057, A0A1Y2SC30)
  D-arabinose 5-phosphate + phosphoenolpyruvate + H2O = 3-deoxy-alpha-D-manno-2-octulosonate-8-phosphate + phosphate [RHEA:14053]
Step 3 of 3: 3-deoxy-manno-octulosonate-8-phosphatase (EC 3.1.3.45). Genes: Xvie_00901 (A0A1Y2SIY0)
  3-deoxy-alpha-D-manno-2-octulosonate-8-phosphate + H2O = 3-deoxy-alpha-D-manno-oct-2-ulosonate + phosphate [RHEA:11500]
